Pathway: Monobactam biosynthesis - Microvirgula aerodenitrificans
KEGG pathway maer00261
Organism: Microvirgula aerodenitrificans (Prokaryotes > Bacteria > Betaproteobacteria > Microvirgula)
Derived from the reference map by orthology, which does not show that the pathway is active here.
Class: Metabolism > Biosynthesis of other secondary metabolites

Reactions
* L-Aspartate => 4-Phospho-L-aspartate. ATP + L-Aspartate <=> ADP + 4-Phospho-L-aspartate (R00480, EC 2.7.2.4). Catalysed by aspartate kinase: DAI18_11920.
* Sulfate => Adenylyl sulfate. ATP + Sulfate <=> Diphosphate + Adenylyl sulfate (R00529, EC 2.7.7.4). Catalysed by sulfate adenylyltransferase subunit 1: DAI18_15800; sulfate adenylyltransferase subunit 2: DAI18_15795.
* Pyruvate + L-Aspartate 4-semialdehyde => (2S,4S)-4-Hydroxy-2,3,4,5-tetrahydrodipicolinate. L-Aspartate 4-semialdehyde + Pyruvate <=> (2S,4S)-4-Hydroxy-2,3,4,5-tetrahydrodipicolinate + H2O (R10147, EC 4.3.3.7). Catalysed by 4-hydroxy-tetrahydrodipicolinate synthase: DAI18_10170.
* (2S,4S)-4-Hydroxy-2,3,4,5-tetrahydrodipicolinate => 2,3,4,5-Tetrahydrodipicolinate. 2,3,4,5-Tetrahydrodipicolinate + NAD+ + H2O <=> (2S,4S)-4-Hydroxy-2,3,4,5-tetrahydrodipicolinate + NADH + H+ (R04198, EC 1.17.1.8). Catalysed by 4-hydroxy-tetrahydrodipicolinate reductase: DAI18_17115.
* (2S,4S)-4-Hydroxy-2,3,4,5-tetrahydrodipicolinate => 2,3,4,5-Tetrahydrodipicolinate. 2,3,4,5-Tetrahydrodipicolinate + NADP+ + H2O <=> (2S,4S)-4-Hydroxy-2,3,4,5-tetrahydrodipicolinate + NADPH + H+ (R04199, EC 1.17.1.8). Catalysed by 4-hydroxy-tetrahydrodipicolinate reductase: DAI18_17115.
* (S)-4-Hydroxymandelate => 4-Hydroxyphenylglyoxylate. (S)-4-Hydroxymandelate + Oxygen <=> 4-Hydroxyphenylglyoxylate + Hydrogen peroxide (R06633, EC 1.1.3.46). Catalysed by 4-hydroxymandelate oxidase: DAI18_06595.

Other genes on the map
* asd (DAI18_13595): aspartate-semialdehyde dehydrogenase [K00133; EC 1.2.1.11]
